Exchange and demand reactions in Nostoc sp. PCC 7120 = FACHB-418
Subsystem of KBase model GCF_000009705.1, a genome-scale metabolic model of Nostoc sp. PCC 7120 = FACHB-418. It holds 63 reactions.

Boundary reactions, extracellular space, leaves the system: Arsenate; Gly-Gln; CO2; Vitamin B12r; Gly-Tyr; Gly-Phe; Glycerol-3-phosphate; ala-L-asp-L; Gly-Cys; ala-L-glu-L; Gly-Leu; Ferrichrome; L-Isoleucine; Hg2+; gly-glu-L; met-L-ala-L; L-Lactate; L-Valine; gly-asn-L; Ala-His; Gly-Met; L-Leucine; Cys-Gly; Spermidine; H2S2O3; ala-L-Thr-L; L-Glutamine; Fe(III)dicitrate; Ala-Gln; Cd2+; Arsenite; Cbl; L-alanylglycine; Ala-Leu; gly-pro-L; BIOT; L-Glutamate; gly-asp-L; PPi; Putrescine; Pb; Citrate; Vitamin B12.
Boundary reactions, extracellular space, both ways: Fe2+; Co2+; Zn2+; Mg; Mn2+; Cl-; fe3; D-Glucose; NH3; Na+; Phosphate; Ca2+; K+; O2; H+; H2O; Cu2+; Sulfate.
Boundary reactions, cytosol, leaves the system: glycogen(n-1); Biomass.